One subsystem of Path2Models BMID000000141258, a genome-scale metabolic model of Ustilago maydis (strain 521 / FGSC 9021): 3 reactions and 4 genes.
The model assigns no subsystems; reactions are grouped by the KEGG pathway of their KEGG reaction, so a group may be only a fragment of its pathway. Arrows are two-way because the pipeline did not curate directions.

1. MNXR48822_i, EC 2.4.1.109
   Dolichyl phosphate D-mannose + Protein serine <=> MNXM7893 + Dolichyl phosphate  (intracellular)
   Genes: UM05433_1 or UM05474_1 or UM06173_1

2. MNXR61090_i, EC 2.4.1.-
   GDP(2-) + MNXM9253 <=> MNXM7893 + GDP-alpha-D-mannose  (intracellular)
   Genes: UM01154_1

3. MNXR61091_i, EC 2.4.1.-
   GDP-alpha-D-mannose + MNXM9253 <=> GDP(2-) + MNXM9337  (intracellular)
   Genes: UM01154_1

Subsystem: Other types of O-glycan biosynthesis